One subsystem of EMBL GEMs Kitasatospora setae KM 6054, a genome-scale metabolic model of Kitasatospora setae KM 6054: 5 reactions and 2 genes.
The model file names no subsystems; reactions are grouped by the subsystem or pathway that their identifiers have in BiGG, VMH, KEGG or MetaCyc, so a group may be only a fragment of its pathway.

1. 4 hydroxyphenylacetate 3 monooxygenase nadh, EC 1.14.14.9
   H+ + NADH + O2 + 4-Hydroxyphenylacetate => H2O + NAD+ + 3-4-Dihydroxyphenylacetate  (cytosol)
   Genes: WP_014137478.1

2. 3 4 dihydroxyphenylacetate 2 3 dioxygenase, EC 1.13.11.15
   O2 + 3-4-Dihydroxyphenylacetate => H+ + 2-Hydroxy-5-carboxymethylmuconate-Semialdehyde  (cytosol)

3. 4 carboxy 2 hydroxymuconate 6 semialdehyde dehydrogenase, EC 1.2.1.60
   H2O + NAD+ + 2-Hydroxy-5-carboxymethylmuconate-Semialdehyde => 2 H+ + NADH + 5-Carboxymethyl-2-hydroxymuconate  (cytosol)

4. 5 carboxymethyl 2 hydroxymuconate delta isomerase, EC 5.3.3.10
   5-Carboxymethyl-2-hydroxymuconate => 5-Carboxy-2-oxohept-3-enedioate  (cytosol)

5. 5 carboxy 2 oxohept 3 enedioate decarboxylation
   H+ + 5-Carboxy-2-oxohept-3-enedioate => CO2 + 2-Hydroxyhepta-2-4-dienedioate  (cytosol)
   Genes: WP_014138068.1

Subsystem: 4 hydroxyphenylacetate catabolism